One subsystem of AGORA2 Atopobium parvulum DSM 20469, a genome-scale metabolic model of Atopobium parvulum DSM 20469, version 2.01: 41 reactions and 22 genes.

reaction | equation | compartment | EC | gene rule | PMID
deoxycytidine kinase | ATP + Deoxycytidine <-> ADP + dCMP + H+ | cytosol | 2.7.1.74 | - | -
Cytidylate Kinase (dCMP) | ATP + dCMP <-> ADP + dCDP | cytosol | 2.7.4.13, 2.7.4.14, 2.7.4.25 | g.1956.peg.426 | -
adenylate kinase (dCTP) | AMP + dCTP <-> ADP + dCDP | cytosol | - | 521095.6.1108_17.peg | -
Adenylate Kinase | AMP + ATP <-> 2 ADP | cytosol | 2.7.4.3 | 521095.6.1108_17.peg | -
adenylate kinase (dTTP) | AMP + dTTP <-> ADP + dTDP | cytosol | - | 521095.6.1108_17.peg | -
Adentylate Kinase (GTP) | AMP + GTP <-> ADP + GDP | cytosol | 2.7.4.10, 2.7.4.4 | 521095.6.1108_17.peg | -
Adenosine Kinase | Adenosine + ATP -> ADP + AMP + H+ | cytosol | 2.7.1.20, 2.7.1.74 | g.1956.peg.1130 | -
ADPribose Diphosphatase | ADPribose + H2O -> AMP + 2 H+ + alpha-D-Ribose 5-phosphate | cytosol | 3.6.1.13 | g.1956.peg.474 | -
Adenylosuccinate Synthase | L-aspartate + GTP + IMP -> N6-(1,2-Dicarboxyethyl)-AMP + GDP + 2 H+ + phosphate | cytosol | 6.3.4.4 | 521095.6.25.peg | -
3, 5-Bisphosphate Nucleotidase | H2O + adenosine 3,5-bismonophosphate(4-) -> AMP + phosphate | cytosol | 3.1.3.7, 3.1.3.97 | - | -
ITPcytidine 5-phosphotransferase | Cytidine + ITP(3-) -> CMP + H+ + IDP(3-) | cytosol | 2.7.4.14 | g.1956.peg.426 | -
Cytidylate Kinase (CMP) | ATP + CMP <-> ADP + CDP | cytosol | 2.7.4.14, 2.7.4.25 | g.1956.peg.426 | -
adenylate kinase (CTP) | AMP + CTP <-> ADP + CDP | cytosol | - | 521095.6.1108_17.peg | -
Deoxyadenosine Deaminase | 2-deoxyadenosine + H2O + H+ -> Deoxyinosine + Ammonium | cytosol | 3.5.4.4 | g.1956.peg.313 | -
Deoxyguanylate Kinase (dGMP:ATP) | ATP + dGMP <-> ADP + dGDP | cytosol | 2.7.4.12, 2.7.4.13, 2.7.4.8 | g.1956.peg.1307 or g.1956.peg.1307 | -
adenylate kinase (dGTP) | AMP + dGTP <-> ADP + dGDP | cytosol | - | 521095.6.1108_17.peg | -
Deoxyuridine Phosphorylase | Deoxyuridine + phosphate <-> 2-Deoxy-D-ribose 1-phosphate + uracil | cytosol | 2.4.2.1, 2.4.2.2, 2.4.2.3, 2.4.2.4 | (g.1956.peg.921 or g.1956.peg.1203) or g.1956.peg.969 | -
hypoxanthine dehydrogenase | H2O + Hypoxanthine + NAD+ -> H+ + NADH + Xanthine | cytosol | 1.17.1.4 | g.1956.peg.925 or g.1956.peg.925 | -
Purine-Nucleoside Phosphorylase (Xanthosine) | phosphate + xanthosine <-> alpha-D-Ribose 1-phosphate + Xanthine | cytosol | 2.4.2.-, 2.4.2.1 | g.1956.peg.921 or g.1956.peg.1203 | -
Purine-Nucleoside Phosphorylase (Adenosine) | Adenosine + phosphate <-> Adenine + alpha-D-Ribose 1-phosphate | cytosol | 2.4.2.1 | g.1956.peg.1203 or g.1956.peg.921 | -
IMP Dehydrogenase | H2O + IMP + NAD+ -> H+ + NADH + Xanthosine 5-phosphate | cytosol | 1.1.1.205 | 521095.6.190_19.peg | -
GMP Synthase | ATP + L-glutamine + H2O + Xanthosine 5-phosphate -> AMP + L-glutamate + GMP + 2 H+ + Diphosphate | cytosol | 6.3.5.2 | 521095.6.810_17.peg | -
Guanylate Kinase (GMP:ATP) | ATP + GMP <-> ADP + GDP | cytosol | 2.7.4.8 | g.1956.peg.1307 or g.1956.peg.1307 | -
guanylate kinase (GMPdATP) | dATP + GMP <-> dADP + GDP | cytosol | 2.7.4.8 | g.1956.peg.1307 | -
adenylate kinase (dATP) | AMP + dATP <-> ADP + dADP | cytosol | - | 521095.6.1108_17.peg | -
ATP:AMP Phosphotransferase Ec:2.7.4.11 | ATP + dAMP(2-) <-> ADP + dADP | cytosol | 2.7.4.11 | g.1956.peg.278 | -
ribonucleoside-triphosphate reductase (ATP) | ATP + Reduced thioredoxin -> dATP + H2O + Oxidized thioredoxin | cytosol | 1.17.4.2 | g.1956.peg.88 | -
ribonucleoside-triphosphate reductase (GTP) | GTP + Reduced thioredoxin -> dGTP + H2O + Oxidized thioredoxin | cytosol | 1.17.4.2 | g.1956.peg.88 | -
Nucleoside triphosphate tripolyhydrolase | dGTP + H2O -> Deoxyguanosine + triphosphate(5-) | cytosol | 3.1.5.1 | g.1956.peg.909 or g.1956.peg.360 | -
adenylate kinase (Inorganic triphosphate) | AMP + triphosphate(5-) <-> ADP + Diphosphate | cytosol | 2.7.4.3 | g.1956.peg.278 | -
Thymidylate Synthase | dUMP + 5,10-Methylenetetrahydrofolate -> 7,8-Dihydrofolate + dTMP | cytosol | 2.1.1.45 | 521095.6.612_20.peg | -
DTMP Kinase | ATP + dTMP -> ADP + dTDP | cytosol | 2.7.4.12, 2.7.4.13, 2.7.4.9 | g.1956.peg.515 | -
UMP Kinase | ATP + UMP <-> ADP + UDP | cytosol | 2.7.4.14, 2.7.4.22, 2.7.4.4 | 521095.5.peg.1231 | -
ATP:dUMP Phosphotransferase | ATP + dUMP <-> ADP + dUDP | cytosol | 3.2.1.18 | g.1956.peg.1307 | -
adenylate kinase (dUTP) | AMP + dUTP <-> ADP + dUDP | cytosol | - | 521095.6.1108_17.peg | -
CTP Synthase (NH3) | ATP + Ammonium + UTP -> ADP + CTP + 2 H+ + phosphate | cytosol | 6.3.4.2 | g.1956.peg.894 | -
dCTP deaminase | CTP + H2O + H+ -> Ammonium + UTP | cytosol | 3.5.4.13 | g.1956.peg.1129 | -
ribonucleoside-triphosphate reductase (UTP) | Reduced thioredoxin + UTP -> dUTP + H2O + Oxidized thioredoxin | cytosol | 1.17.4.2 | g.1956.peg.88 | -
Uridine triphosphate:AMP phosphotransferase | AMP + UTP <-> ADP + UDP | cytosol | 2.7.4.10 | 521095.6.1108_17.peg | -
ribonucleoside-triphosphate reductase (CTP) | CTP + Reduced thioredoxin -> dCTP + H2O + Oxidized thioredoxin | cytosol | 1.17.4.2 | g.1956.peg.88 | -
dCTP deaminase | dCTP + H2O + H+ -> dUTP + Ammonium | cytosol | 3.5.4.13 | g.1956.peg.1129 | -

Subsystem: Nucleotide interconversion